A KEGG organism pathway
Organism: Macrococcoides bohemicum (Prokaryotes > Bacteria > Bacilli > Macrococcoides)
Derived from the reference map by orthology, which does not show that the pathway is active here.

Reactions:
- 5-Oxopentanoate <=> Glutarate. 5-Oxopentanoate + NAD+ + H2O <=> Glutarate + NADH + H+ (R02401, EC 1.2.1.20). Catalysed by succinate-semialdehyde dehydrogenase / glutarate-semialdehyde dehydrogenase: HT586_01430.
- [Dihydrolipoyllysine-residue succinyltransferase] S-glutaryldihydrolipoyllysine => Glutaryl-CoA. Glutaryl-CoA + Enzyme N6-(dihydrolipoyl)lysine <=> CoA + [Dihydrolipoyllysine-residue succinyltransferase] S-glutaryldihydrolipoyllysine (R02571, EC 2.3.1.61). Catalysed by 2-oxoglutarate dehydrogenase E2 component (dihydrolipoamide succinyltransferase): odhB (HT586_06755).
- Enzyme N6-(dihydrolipoyl)lysine => Enzyme N6-(lipoyl)lysine. Enzyme N6-(dihydrolipoyl)lysine + NAD+ <=> Enzyme N6-(lipoyl)lysine + NADH + H+ (R07618, EC 1.8.1.4). Catalysed by dihydrolipoyl dehydrogenase: lpdA (HT586_02310), lpdA (HT586_04930).
- D-Lysine <=> 6-Amino-2-oxohexanoate. D-Lysine + 2-Oxo acid <=> 6-Amino-2-oxohexanoate + D-Amino acid (R02851, EC 2.6.1.21). Catalysed by D-alanine transaminase: dat (HT586_09010).
- 4-Trimethylammoniobutanal => 4-Trimethylammoniobutanoate. 4-Trimethylammoniobutanal + NAD+ + H2O <=> 4-Trimethylammoniobutanoate + NADH + H+ (R03283, EC 1.2.1.3). Catalysed by aldehyde dehydrogenase (NAD+): HT586_03095.

The pathway described above: Lysine degradation - Macrococcoides bohemicum
KEGG pathway mboe00310
Class: Metabolism > Amino acid metabolism
